Pathway: One carbon pool by folate - Candidatus Uzinura diaspidicola
KEGG pathway udi00670
Organism: Candidatus Uzinura diaspidicola (Prokaryotes > Bacteria > Bacteroidota > Uzinura)
The steps and any description are KEGG's general ones. This genome's genes are matched to them by orthology.
Class: Metabolism > Metabolism of cofactors and vitamins

## Reactions
* 5,10-Methylenetetrahydrofolate => 5-Methyltetrahydrofolate. 5-Methyltetrahydrofolate + NAD+ <=> 5,10-Methylenetetrahydrofolate + NADH + H+ (R07168, EC 1.5.1.54). Catalysed by methylenetetrahydrofolate reductase (NADH): metF (ASNER_107).

## Other genes on the map
* ASNER_060: dihydrolipoamide dehydrogenase [K00382; EC 1.8.1.4]
* ASNER_122: dihydrolipoamide dehydrogenase [K00382; EC 1.8.1.4]
